Organism: Cucumis sativus
Source: MapMan bin assignment (MapMan store resource 536)

Component (1):
csav3_3g020290

Component (1):
csav3_6g031000

MapMan bin: RNA biosynthesis > RNA polymerase II-dependent transcription > transcription elongation > SPT4-SPT5 transcription elongation complex
Identifier: 15.3.5.3
Parent bin: RNA biosynthesis > RNA polymerase II-dependent transcription > transcription elongation
Child terms with annotated genes: RNA biosynthesis > RNA polymerase II-dependent transcription > transcription elongation > SPT4-SPT5 transcription elongation complex > component SPT4 (1); RNA biosynthesis > RNA polymerase II-dependent transcription > transcription elongation > SPT4-SPT5 transcription elongation complex > component SPT5 (1)
